A KEGG organism pathway
Organism: Streptococcus constellatus subsp. pharyngis C232 (Prokaryotes > Bacteria > Bacilli > Streptococcus)
Derived from the reference map by orthology, which does not show that the pathway is active here.

## Reactions
di-trans,poly-cis-Undecaprenyl diphosphate => di-trans,poly-cis-Undecaprenyl phosphate. di-trans,poly-cis-Undecaprenyl diphosphate + H2O <=> di-trans,poly-cis-Undecaprenyl phosphate + Orthophosphate (R05627, EC 3.6.1.27). Catalysed by undecaprenyl-diphosphatase: bacA (SCRE_0382).
D-Alanine + (DAG)1 (Glc)2 (GlcNAc)1 (Gro)2 (*)1 (P)2 => (Ala)1 (DAG)1 (Glc)2 (GlcNAc)1 (Gro)2 (*)1 (P)2. ATP + D-Alanine + G13185 <=> AMP + Diphosphate + G13186 (R12812, EC 6.1.1.13). Catalysed by D-alanine--poly(phosphoribitol) ligase subunit 1: dltA (SCRE_1848); membrane protein involved in D-alanine export: dltB (SCRE_1847); D-alanine transfer protein: dltD (SCRE_1845); D-alanine--poly(phosphoribitol) ligase subunit 2: dltC (SCRE_1846).
D-Alanine + (DAG)1 (Gal)2 (Glc)1 (Gro)2 (*)1 (P)2 => (Ala)1 (DAG)1 (Gal)2 (Glc)1 (Gro)2 (*)1 (P)2. ATP + D-Alanine + G13192 <=> AMP + Diphosphate + G13193 (R12904, EC 6.1.1.13). Catalysed by D-alanine--poly(phosphoribitol) ligase subunit 1: dltA; membrane protein involved in D-alanine export: dltB; D-alanine transfer protein: dltD; D-alanine--poly(phosphoribitol) ligase subunit 2: dltC.
UDP-N-acetyl-D-glucosamine + di-trans,poly-cis-Undecaprenyl phosphate => N-Acetyl-alpha-D-glucosaminyl-diphospho-ditrans,octacis-undecaprenol. UDP-N-acetyl-D-glucosamine + di-trans,poly-cis-Undecaprenyl phosphate <=> N-Acetyl-alpha-D-glucosaminyl-diphospho-ditrans,octacis-undecaprenol + UMP (R12859, EC 2.7.8.33). Catalysed by UDP-GlcNAc:undecaprenyl-phosphate/decaprenyl-phosphate GlcNAc-1-phosphate transferase: rgpG (SCRE_0384).
D-Alanine + alpha-Glycosylated WTA => (Ala)1 (Glc)1 (GlcNAc)1 (Gro)2 (ManNAc)1 (*)1 (P)2 (PP-Und)1. ATP + D-Alanine + alpha-Glycosylated WTA <=> AMP + Diphosphate + G13180 (R12863, EC 6.1.1.13). Catalysed by D-alanine--poly(phosphoribitol) ligase subunit 1: dltA; membrane protein involved in D-alanine export: dltB; D-alanine transfer protein: dltD; D-alanine--poly(phosphoribitol) ligase subunit 2: dltC.
D-Alanine + beta-Glycosylated WTA => (Ala)1 (Glc)1 (GlcNAc)1 (Gro)1 (ManNAc)1 (Rib-ol)2 (*)1 (P)3 (PP-Und)1. ATP + D-Alanine + beta-Glycosylated WTA <=> AMP + Diphosphate + G13171 (R12867, EC 6.1.1.13). Catalysed by D-alanine--poly(phosphoribitol) ligase subunit 1: dltA; membrane protein involved in D-alanine export: dltB; D-alanine transfer protein: dltD; D-alanine--poly(phosphoribitol) ligase subunit 2: dltC.
D-Alanine + alpha-O-GlcNAcylated WTA => (Ala)1 (GlcNAc)2 (Gro)2 (ManNAc)1 (Rib-ol)1 (*)1 (P)3 (PP-Und)1. ATP + D-Alanine + alpha-O-GlcNAcylated WTA <=> AMP + Diphosphate + G13175 (R12871, EC 6.1.1.13). Catalysed by D-alanine--poly(phosphoribitol) ligase subunit 1: dltA; membrane protein involved in D-alanine export: dltB; D-alanine transfer protein: dltD; D-alanine--poly(phosphoribitol) ligase subunit 2: dltC.
D-Alanine + beta-O-GlcNAcylated WTA => (Ala)1 (GlcNAc)2 (Gro)2 (ManNAc)1 (Rib-ol)1 (*)1 (P)3 (PP-Und)1. ATP + D-Alanine + beta-O-GlcNAcylated WTA <=> AMP + Diphosphate + G13177 (R12873, EC 6.1.1.13). Catalysed by D-alanine--poly(phosphoribitol) ligase subunit 1: dltA; membrane protein involved in D-alanine export: dltB; D-alanine transfer protein: dltD; D-alanine--poly(phosphoribitol) ligase subunit 2: dltC.
D-Alanine + (GlcNAc)2 (Gro)2 (ManNAc)1 (Rib-ol)1 (*)1 (P)3 (PP-Und)1 => (Ala)1 (GlcNAc)2 (Gro)2 (ManNAc)1 (Rib-ol)1 (*)1 (P)3 (PP-Und)1. ATP + D-Alanine + G13178 <=> AMP + Diphosphate + G13179 (R12875, EC 6.1.1.13). Catalysed by D-alanine--poly(phosphoribitol) ligase subunit 1: dltA; membrane protein involved in D-alanine export: dltB; D-alanine transfer protein: dltD; D-alanine--poly(phosphoribitol) ligase subunit 2: dltC.
Phosphatidylglycerol + Glc2-DAG => GroP-Glc2DAG. Phosphatidylglycerol + Glc2-DAG <=> 1,2-Diacyl-sn-glycerol + GroP-Glc2DAG (R12900, EC 2.7.8.20). Catalysed by lipoteichoic acid synthase: SCRE_1293.
Phosphatidylglycerol + GroP-Glc2DAG => Polyglycerolphosphate lipoteichoic acid. n Phosphatidylglycerol + GroP-Glc2DAG <=> n 1,2-Diacyl-sn-glycerol + Polyglycerolphosphate lipoteichoic acid (R12901). Catalysed by lipoteichoic acid synthase: SCRE_1293.
UDP-D-glucose + 1,2-Diacyl-sn-glycerol => alpha-Glc-DAG. UDP-D-glucose + 1,2-Diacyl-sn-glycerol <=> UDP + alpha-Glc-DAG (R12902, EC 2.4.1.337). Catalysed by 1,2-diacylglycerol 3-alpha-glucosyltransferase: SCRE_1121.
Phosphatidylglycerol + GroP-Gal-Glc-DAG => Polyglycerolphosphate lipoteichoic acid. n Phosphatidylglycerol + GroP-Gal-Glc-DAG <=> n 1,2-Diacyl-sn-glycerol + Polyglycerolphosphate lipoteichoic acid (R12813). Catalysed by lipoteichoic acid synthase: SCRE_1293.

This pathway is Teichoic acid biosynthesis - Streptococcus constellatus subsp. pharyngis C232.
KEGG pathway scon00552
Class: Metabolism > Glycan biosynthesis and metabolism

Teichoic acids (TAs) are a class of cell surface glycopolymers found in the cell wall of Gram-positive bacteria. They are anionic polymers consisting of glycerol phosphate (GroP) or ribitol phosphate (RboP) repeat units linked by phosphodiester bonds. There are two types of teichoic acids: wall teichoic acid (WTA), which is attached to peptidoglycan by a disaccharide linkage unit, and lipoteichoic acid (LTA), which is attached to the plasma membrane by the Glc-DAG anchor. The repat units of both WTA and LTA may further be modified by glycosyl residues and/or D-alanine esters, generating structural variations.
